Porphyrin and chlorophyll metabolism in unclassified Bilophila (metagenomic species pangenome msp_0253)
Subsystem of Gut microbiome atlas model msp_0253, a genome-scale metabolic model of unclassified Bilophila (metagenomic species pangenome msp_0253). It holds 32 reactions.
The model file names no subsystems; reactions are grouped by the subsystem or pathway that their identifiers have in BiGG, VMH, KEGG or MetaCyc, so a group may be only a fragment of its pathway.

1. 5-Aminolevulinate hydro-lyase(adding 5-aminolevulinate and, EC 4.2.1.24
   2 5-Aminolevulinate => 2 H2O + H+ + Porphobilinogen  (cytosol)

2. Porphobilinogen ammonia-lyase (polymerizing), EC 2.5.1.61, 4.3.1.8
   H2O + 4 Porphobilinogen => 4 NH3 + Hydroxymethylbilane  (cytosol)

3. Hydroxymethylbilane hydro-lyase(cyclizing), EC 4.2.1.75
   Hydroxymethylbilane <=> H2O + UroporphyrinogenIII  (cytosol)

4. S-Adenosyl-L-methionine:uroporphyrin-III C-methyltransferase, EC 2.1.1.107
   2 S-Adenosyl-L-methionine + UroporphyrinogenIII <=> 2 S-Adenosyl-homocysteine + 2 H+ + Precorrin 2  (cytosol)

5. S-Adenosyl-L-methionine:precorrin-4 C20-methyltransferase, EC 2.1.1.130
   S-Adenosyl-L-methionine + H+ + Precorrin 2 <=> S-Adenosyl-homocysteine + Precorrin 3A  (cytosol)

6. S-Adenosyl-L-methionine:precorrin-3B C17-methyltransferase, EC 2.1.1.131
   S-Adenosyl-L-methionine + Precorrin 3B <=> S-Adenosyl-homocysteine + 2 H+ + Precorrin 4  (cytosol)

7. S-adenosyl-L-methionine:precorrin-4 C11 methyltransferase, EC 2.1.1.133
   S-Adenosyl-L-methionine + Precorrin 4 <=> S-Adenosyl-homocysteine + H+ + Precorrin 5  (cytosol)

8. precorrin-3B C17-methyltransferase, EC 2.1.1.131
   S-Adenosyl-L-methionine + Cobalt-precorrin 3 <=> S-Adenosyl-homocysteine + H+ + Cobalt-precorrin 4  (cytosol)

9. cobalt-precorrin-4 methyltransferase, EC 2.1.1.133
   S-Adenosyl-L-methionine + Cobalt-precorrin 4 <=> S-Adenosyl-homocysteine + Cobalt-precorrin 5  (cytosol)

10. rxn07587, EC 2.1.1.195
   S-Adenosyl-homocysteine + H+ + Cobalt-precorrin 6 => S-Adenosyl-L-methionine + Cobalt-precorrin 5B  (cytosol)

11. coproporphyrinogen-III:S-adenosyl-L-methionine, EC 1.3.99.22
   2 S-Adenosyl-L-methionine + CoproporphyrinogenIII <=> 2 CO2 + 2 L-Methionine + ProtoporphyrinogenIX + 2 5'-Deoxyadenosine  (cytosol)

12. S-adenosyl-L-methionine:cobalt-factor-II C20-methyltransferase, EC 2.1.1.151
   S-Adenosyl-L-methionine + Cobalt-precorrin 2 <=> S-Adenosyl-homocysteine + Cobalt-factor III  (cytosol)

13. rxn07586, EC 3.7.1.12
   H+ + Acetaldehyde + Cobalt-precorrin 5B => H2O + Cobalt-precorrin 5  (cytosol)

14. Uroporphyrinogen-III carboxy-lyase, EC 4.1.1.37
   4 H+ + UroporphyrinogenIII <=> 4 CO2 + CoproporphyrinogenIII  (cytosol)

15. (S)-4-Amino-5-oxopentanoate 4,5-aminomutase, EC 5.4.3.8
   5-Aminolevulinate <=> L-Glutamate1-semialdehyde  (cytosol)

16. L-glutamate-semialdehyde: NADP+, EC 1.2.1.70
   NADPH + H+ + L-Glutamyl-tRNA-Glu <=> NADP + L-Glutamate1-semialdehyde + tRNA-Glu  (cytosol)

17. L-Glutamate:tRNA(Glu) ligase (AMP-forming), EC 6.1.1.17, 6.1.1.24
   ATP + L-Glutamate + H+ + tRNA-Glu => PPi + AMP + L-Glutamyl-tRNA-Glu  (cytosol)

18. S-Adenosyl-L-methionine:uroporphyrin-III C-methyltransferase, EC 4.99.1.4
   2 H+ + Siroheme => Sirohydrochlorin + Fe2+  (cytosol)

19. S-Adenosyl-L-methionine:uroporphyrin-III C-methyltransferase, EC 1.3.1.76, 2.1.1.107
   NADH + H+ + Sirohydrochlorin => NAD + Precorrin 2  (cytosol)

20. Fe(II):oxygen oxidoreductase, EC 1.16.3.1
   O2 + 4 H+ + 4 Fe2+ => 2 H2O + 4 fe3  (cytosol)

21. Nicotinate-nucleotide:dimethylbenzimidazole, EC 2.4.2.21
   Nicotinate ribonucleotide + Dimethylbenzimidazole <=> H+ + Niacin + alpha-Ribazole 5'-phosphate  (cytosol)

22. Uroporphyrinogen I carboxy-lyase, EC 4.1.1.37
   4 H+ + UroporphyrinogenI <=> 4 CO2 + CoproporphyrinogenI  (cytosol)

23. adenosylcobyric acid synthase (glutamine-hydrolysing), EC 6.3.5.10
   4 H2O + 4 ATP + 4 L-Glutamine + Adenosyl cobyrinate diamide <=> 4 ADP + 4 Phosphate + 4 L-Glutamate + 4 H+ + Adenosylcobyric acid  (cytosol)

24. rxn06887, EC 6.3.5.9
   2 H2O + 2 ATP + 2 L-Glutamine + Hydrogenobyrinate <=> 2 ADP + 2 Phosphate + 2 L-Glutamate + 2 H+ + Hydrogenobyrinate diamide  (cytosol)

25. rxn06979, EC 6.3.1.-
   2 H2O + 2 ATP + 2 L-Glutamine + Cobyrinate <=> 2 ADP + 2 Phosphate + 2 L-Glutamate + 2 H+ + Cob(II)yrinate diamide  (cytosol)

26. cobaltochelatase, EC 6.6.1.2
   H2O + ATP + Co2+ + Hydrogenobyrinate diamide <=> ADP + Phosphate + 2 H+ + Cob(II)yrinate diamide  (cytosol)

27. cob(II)yrinic acid-a,c-diamide:FMN oxidoreductase, EC 1.16.8.1
   FMNH2 + 2 Cob(II)yrinate diamide => FMN + 2 H+ + 2 Cob(I)yrinate diamide  (cytosol)

28. sirohydrochlorin cobalt-lyase, EC 4.99.1.3
   Cobalt-precorrin 2 => 2 H+ + Co2+ + Sirohydrochlorin  (cytosol)

29. L-threonine-O-3-phosphate carboxy-lyase, EC 4.1.1.81
   H+ + L-Threonine phosphate => CO2 + (R)-1-Aminopropan-2-yl phosphate  (cytosol)

30. cob(I)alamin adenosyltransferase, EC 2.5.1.17
   ATP + Cbl <=> Calomide + Triphosphate  (cytosol)

31. ATP:cob(I)yrinic acid-a,c-diamide Cobeta-adenosyltransferase, EC 2.5.1.17
   Triphosphate + Adenosyl cobyrinate diamide => ATP + Cob(I)yrinate diamide  (cytosol)

32. ATP:cobinamide Cobeta-adenosyltransferase, EC 2.5.1.17
   Triphosphate + Adenosyl cobinamide => ATP + Cobinamide  (cytosol)